Organism: Pseudomonas guineae. Proteins placed by automatic annotation (unreviewed entries).

Sub-pathway: chorismate from D-erythrose 4-phosphate and phosphoenolpyruvate
Step 1 of 7: 3-deoxy-7-phosphoheptulonate synthase (EC 2.5.1.54). Genes: SAMN05216206_2651 (A0A1I3JYF2)
  D-erythrose 4-phosphate + phosphoenolpyruvate + H2O = 7-phospho-2-dehydro-3-deoxy-D-arabino-heptonate + phosphate [RHEA:14717]
Step 2 of 7: 3-dehydroquinate synthase (EC 4.2.3.4). Genes: aroB (SAMN05216206_1089, A0A1I3ERA0)
  7-phospho-2-dehydro-3-deoxy-D-arabino-heptonate = 3-dehydroquinate + phosphate [RHEA:21968]
Step 3 of 7: 3-dehydroquinate dehydratase (EC 4.2.1.10). Genes: aroQ (SAMN05216206_0952, A0A1I3EFT3)
  3-dehydroquinate = 3-dehydroshikimate + H2O [RHEA:21096]
Step 4 of 7: shikimate dehydrogenase (NADP(+)) (EC 1.1.1.25). Genes: aroE (SAMN05216206_1467, A0A1I3FHR6)
  shikimate + NADP(+) = 3-dehydroshikimate + NADPH + H(+) [RHEA:17737]
Step 5 of 7: shikimate kinase (EC 2.7.1.71). Genes: aroK (SAMN05216206_1090, A0A1I3ES69)
  shikimate + ATP = 3-phosphoshikimate + ADP + H(+) [RHEA:13121]
Step 6 of 7: 3-phosphoshikimate 1-carboxyvinyltransferase (EC 2.5.1.19). Genes: aroA (SAMN05216206_0256, A0A1I3CWI8)
  3-phosphoshikimate + phosphoenolpyruvate = 5-O-(1-carboxyvinyl)-3-phosphoshikimate + phosphate [RHEA:21256]
Step 7 of 7: chorismate synthase (EC 4.2.3.5). Genes: aroC (SAMN05216206_2616, A0A1I3JUQ2)
  5-O-(1-carboxyvinyl)-3-phosphoshikimate = chorismate + phosphate [RHEA:21020]

Pathway: chorismate biosynthesis (metabolic intermediate biosynthesis) in Pseudomonas guineae.
